# Phenylalanine, tyrosine and tryptophan biosynthesis - Xanthomonas prunicola
KEGG pathway xpr00400
Organism: Xanthomonas prunicola (Prokaryotes > Bacteria > other Gammaproteobacteria > Xanthomonas)
Derived from the reference map by orthology, which does not show that the pathway is active here.
Class: Metabolism > Amino acid metabolism

Shikimate pathway, phosphoenolpyruvate + erythrose-4P => chorismate (module M00022, complete in this genome)
(1) Phosphoenolpyruvate + D-Erythrose 4-phosphate => 2-Dehydro-3-deoxy-D-arabino-heptonate 7-phosphate. Phosphoenolpyruvate + D-Erythrose 4-phosphate + H2O <=> 2-Dehydro-3-deoxy-D-arabino-heptonate 7-phosphate + Orthophosphate (R01826, EC 2.5.1.54). Catalysed by 3-deoxy-7-phosphoheptulonate synthase: MUG10_05065, MUG10_07565.
(2) 2-Dehydro-3-deoxy-D-arabino-heptonate 7-phosphate => 3-Dehydroquinate. 2-Dehydro-3-deoxy-D-arabino-heptonate 7-phosphate <=> 3-Dehydroquinate + Orthophosphate (R03083, EC 4.2.3.4). Catalysed by 3-dehydroquinate synthase: aroB (MUG10_16805).
(3) 3-Dehydroquinate <=> 3-Dehydroshikimate. 3-Dehydroquinate <=> 3-Dehydroshikimate + H2O (R03084, EC 4.2.1.10). Catalysed by 3-dehydroquinate dehydratase I: MUG10_11220; 3-dehydroquinate dehydratase II: aroQ (MUG10_07640).
(4) 3-Dehydroshikimate <=> Shikimate. Shikimate + NADP+ <=> 3-Dehydroshikimate + NADPH + H+ (R02413, EC 1.1.1.25). Catalysed by shikimate dehydrogenase: aroE (MUG10_11965).
(5) Shikimate => Shikimate 3-phosphate. ATP + Shikimate <=> ADP + Shikimate 3-phosphate (R02412, EC 2.7.1.71). Catalysed by shikimate kinase: MUG10_16810.
(6) Shikimate 3-phosphate <=> 5-O-(1-Carboxyvinyl)-3-phosphoshikimate. Phosphoenolpyruvate + Shikimate 3-phosphate <=> Orthophosphate + 5-O-(1-Carboxyvinyl)-3-phosphoshikimate (R03460, EC 2.5.1.19). Catalysed by 3-phosphoshikimate 1-carboxyvinyltransferase: aroA (MUG10_01195).
(7) 5-O-(1-Carboxyvinyl)-3-phosphoshikimate => Chorismate. 5-O-(1-Carboxyvinyl)-3-phosphoshikimate <=> Chorismate + Orthophosphate (R01714, EC 4.2.3.5). Catalysed by chorismate synthase: aroC (MUG10_18250).

Tryptophan biosynthesis, chorismate => tryptophan (module M00023, complete in this genome)
(1) Chorismate => Anthranilate. Chorismate + Ammonia <=> Anthranilate + Pyruvate + H2O (R00985, EC 4.1.3.27). Catalysed by anthranilate synthase component I: trpE (MUG10_07890); anthranilate synthase component II: MUG10_07875. Alternatively: Chorismate + L-Glutamine <=> Anthranilate + Pyruvate + L-Glutamate (R00986, EC 4.1.3.27). Catalysed by anthranilate synthase component I: trpE; anthranilate synthase component II: MUG10_07875.
(2) Anthranilate <=> N-(5-Phospho-D-ribosyl)anthranilate. N-(5-Phospho-D-ribosyl)anthranilate + Diphosphate <=> Anthranilate + 5-Phospho-alpha-D-ribose 1-diphosphate (R01073, EC 2.4.2.18). Catalysed by anthranilate phosphoribosyltransferase: trpD (MUG10_07865).
(3) N-(5-Phospho-D-ribosyl)anthranilate <=> 1-(2-Carboxyphenylamino)-1-deoxy-D-ribulose 5-phosphate (R03509, EC 5.3.1.24). Catalysed by phosphoribosylanthranilate isomerase: MUG10_18285.
(4) 1-(2-Carboxyphenylamino)-1-deoxy-D-ribulose 5-phosphate <=> Indoleglycerol phosphate. 1-(2-Carboxyphenylamino)-1-deoxy-D-ribulose 5-phosphate <=> Indoleglycerol phosphate + CO2 + H2O (R03508, EC 4.1.1.48). Catalysed by indole-3-glycerol phosphate synthase: trpC (MUG10_07860).
(5) Indoleglycerol phosphate <=> L-Tryptophan. L-Serine + Indoleglycerol phosphate <=> L-Tryptophan + D-Glyceraldehyde 3-phosphate + H2O (R02722, EC 4.2.1.20). Catalysed by tryptophan synthase alpha chain: trpA (MUG10_18310); tryptophan synthase beta chain: trpB (MUG10_18300).

Phenylalanine biosynthesis, chorismate => phenylpyruvate => phenylalanine (module M00024, complete in this genome)
(1) Chorismate <=> Prephenate (R01715, EC 5.4.99.5). Catalysed by chorismate mutase: MUG10_13700; chorismate mutase / prephenate dehydratase: pheA (MUG10_01200).
(2) Prephenate => Phenylpyruvate. Prephenate <=> Phenylpyruvate + H2O + CO2 (R01373, EC 4.2.1.51). Catalysed by chorismate mutase / prephenate dehydratase: pheA.
(3) Phenylpyruvate <=> L-Phenylalanine. L-Phenylalanine + 2-Oxoglutarate <=> Phenylpyruvate + L-Glutamate (R00694, EC 2.6.1.57, 2.6.1.9). Catalysed by histidinol-phosphate aminotransferase: MUG10_14865, hisC (MUG10_22795), MUG10_01320; aromatic-amino-acid transaminase: MUG10_09800.

Tyrosine biosynthesis, chorismate => HPP => tyrosine (module M00025, complete in this genome)
(1) Chorismate <=> Prephenate. Reaction R01715 (MUG10_13700, pheA), as in step 1 of module M00024.
(2) Prephenate <=> 3-(4-Hydroxyphenyl)pyruvate. Prephenate + NAD+ <=> 3-(4-Hydroxyphenyl)pyruvate + CO2 + NADH + H+ (R01728, EC 1.3.1.12). Catalysed by prephenate dehydrogenase: MUG10_01815.
(3) 3-(4-Hydroxyphenyl)pyruvate <=> L-Tyrosine. L-Tyrosine + 2-Oxoglutarate <=> 3-(4-Hydroxyphenyl)pyruvate + L-Glutamate (R00734, EC 2.6.1.57, 2.6.1.9). Catalysed by histidinol-phosphate aminotransferase: MUG10_14865, hisC, MUG10_01320; aromatic-amino-acid transaminase: MUG10_09800.

Further reactions
Prephenate => L-Arogenate. Oxaloacetate + L-Arogenate <=> L-Aspartate + Prephenate (R01731, EC 2.6.1.57). Catalysed by aromatic-amino-acid transaminase: MUG10_09800.
L-Arogenate => L-Phenylalanine. L-Arogenate <=> L-Phenylalanine + H2O + CO2 (R00691, EC 4.2.1.51). Catalysed by chorismate mutase / prephenate dehydratase: pheA.
Chorismate => 3-Hydroxybenzoate. Chorismate <=> 3-Hydroxybenzoate + Pyruvate (R10597, EC 4.1.3.45). Catalysed by chorismate lyase / 3-hydroxybenzoate synthase: MUG10_11600.
Indoleglycerol phosphate <=> Indole. Indoleglycerol phosphate <=> Indole + D-Glyceraldehyde 3-phosphate (R02340, EC 4.2.1.20). Catalysed by tryptophan synthase alpha chain: trpA; tryptophan synthase beta chain: trpB.
Indole => L-Tryptophan. L-Serine + Indole <=> L-Tryptophan + H2O (R00674, EC 4.2.1.20). Catalysed by tryptophan synthase alpha chain: trpA; tryptophan synthase beta chain: trpB.
L-Phenylalanine => L-Tyrosine. Tetrahydrobiopterin + L-Phenylalanine + Oxygen <=> Dihydrobiopterin + L-Tyrosine + H2O (R01795, EC 1.14.16.1). Catalysed by phenylalanine-4-hydroxylase: phhA (MUG10_09470).

Modules complete in this genome
Shikimate pathway, phosphoenolpyruvate + erythrose-4P => chorismate (M00022)
Tryptophan biosynthesis, chorismate => tryptophan (M00023)
Phenylalanine biosynthesis, chorismate => phenylpyruvate => phenylalanine (M00024)
Tyrosine biosynthesis, chorismate => HPP => tyrosine (M00025)
